# Chromatin organisation > histone chaperone activities > FACT histone chaperone complex

Organism: Erigeron canadensis
Source: MapMan bin assignment (PLAZA 5.0)

Chromatin organisation > histone chaperone activities > FACT histone chaperone complex > component SPT16 (3):
- ECA233G1560
- ECA233G3775
- ECA236G2649

Chromatin organisation > histone chaperone activities > FACT histone chaperone complex > component SSRP (2):
- ECA234G3709
- ECA238G2291

Identifier: 12.2.2
Parent bin: Chromatin organisation > histone chaperone activities
Child terms with annotated genes: Chromatin organisation > histone chaperone activities > FACT histone chaperone complex > component SPT16 (3); Chromatin organisation > histone chaperone activities > FACT histone chaperone complex > component SSRP (2)
